Lysine biosynthesis in unclassified Ruminococcus (metagenomic species pangenome msp_0210)
Subsystem of Gut microbiome atlas model msp_0210, a genome-scale metabolic model of unclassified Ruminococcus (metagenomic species pangenome msp_0210). It holds 14 reactions.
The model file names no subsystems; reactions are grouped by the subsystem or pathway that their identifiers have in BiGG, VMH, KEGG or MetaCyc, so a group may be only a fragment of its pathway.

- 2-Oxoglutarate + L-2-Aminoadipate <=> L-Glutamate + 2-Oxoadipate in the cytosol. L-2-Aminoadipate:2-oxoglutarate aminotransferase (EC 2.6.1.39), no gene assigned.
- 2-Oxoglutarate + N-acetyl-LL-2,6-diaminopimelate <=> L-Glutamate + L-2-Acetamido-6-oxopimelate in the cytosol. Acetyl-L,L-diaminopimelate aminotransferase (EC 2.6.1.-), no gene assigned.
- 2-Oxoglutarate + N-Succinyl-L-2,6-diaminopimelate <=> L-Glutamate + N-Succinyl-L-2-amino-6-oxopimelate in the cytosol. N-Succinyl-L-2,6-diaminoheptanedioate:2-ocoglytarate (EC 2.6.1.17), no gene assigned.
- H2O + Acetyl-CoA + tetrahydrodipicolinate <=> CoA + L-2-Acetamido-6-oxopimelate in the cytosol. Acetyl-CoA:L-2,3,4,5-tetrahydrodipicolinate N2-acetyltransferase (EC 2.3.1.89), no gene assigned.
- H2O + N-acetyl-LL-2,6-diaminopimelate => Acetate + LL-2,6-Diaminopimelate in the cytosol. N6-Acetyl-LL-2,6-diaminoheptanedioate amidohydrolase (EC 3.5.1.47), no gene assigned.
- H2O + N-Succinyl-L-2,6-diaminopimelate <=> Succinate + LL-2,6-Diaminopimelate in the cytosol. N-Succinyl-LL-2,6-diaminoheptanedioate amidohydrolase (EC 3.5.1.18), no gene assigned.
- LL-2,6-Diaminopimelate <=> meso-2,6-Diaminopimelate in the cytosol. LL-2,6-Diaminoheptanedioate 2-epimerase (EC 5.1.1.7), no gene assigned.
- H+ + meso-2,6-Diaminopimelate => CO2 + L-Lysine in the cytosol. meso-2,6-Diaminoheptanedioate carboxy-lyase (EC 4.1.1.20), no gene assigned.
- NADH + 2-Oxoglutarate + L-Lysine + H+ => H2O + NAD + Saccharopine in the cytosol. N6-(L-1,3-Dicarboxypropyl)-L-lysine:NAD+ oxidoreductase (EC 1.5.1.7), no gene assigned.
- ATP + meso-2,6-Diaminopimelate + UDP-N-acetylmuramoyl-L-alanyl-D-glutamate => ADP + Phosphate + H+ + UDP-N-acetylmuramoyl-L-alanyl-D-gamma-glutamyl-meso-2-6-diaminopimelate in the cytosol. UDP-N-acetylmuramoyl-L-alanyl-D-glutamate:meso-2,6- (EC 6.3.2.13), no gene assigned.
- ATP + Ala-Ala + UDP-N-acetylmuramoyl-L-alanyl-D-gamma-glutamyl-meso-2-6-diaminopimelate => ADP + Phosphate + H+ + UDP-N-acetylmuramoyl-L-alanyl-D-glutamyl-6-carboxy-L-lysyl-D-alanyl- D-alanine in the cytosol. UDP-N-acetylmuramoyl-L-alanyl-D-glutamyl-meso-2,6- (EC 6.3.2.10, 6.3.2.15), no gene assigned.
- 2-Oxoglutarate + LL-2,6-Diaminopimelate => H2O + L-Glutamate + H+ + tetrahydrodipicolinate in the cytosol. LL-2,6-diaminoheptanedioate:2-oxoglutarate aminotransferase (EC 2.6.1.83), no gene assigned.
- NAD + tetrahydrodipicolinate <=> NADH + H+ + Dihydrodipicolinate in the cytosol. 2,3,4,5-Tetrahydrodipicolinate:NAD+ oxidoreductase (EC 1.3.1.26), no gene assigned.
- NADP + tetrahydrodipicolinate <=> NADPH + H+ + Dihydrodipicolinate in the cytosol. 2,3,4,5-Tetrahydrodipicolinate:NADP+ oxidoreductase (EC 1.3.1.26), no gene assigned.